# Chromatin organisation > nucleosome remodeling > CHD chromatin remodeling activities > CHD1-type chromatin remodeling factor (CHR5)

Organism: Populus trichocarpa
Source: MapMan bin assignment (PLAZA 5.0)

Genes assigned to this bin (2):
- LOC7467397 (protein CHROMATIN REMODELING 5)
- LOC7461648 (protein CHROMATIN REMODELING 5)

Identifier: 12.4.7.1
Parent bin: Chromatin organisation > nucleosome remodeling > CHD chromatin remodeling activities
